A KEGG organism pathway
Organism: Nostoc punctiforme (Prokaryotes > Bacteria > Cyanobacteriota > Nostoc)
The steps and any description are KEGG's general ones. This genome's genes are matched to them by orthology.

## Reactions
1-Hydroxymethylnaphthalene => 1-Naphthaldehyde. 1-Hydroxymethylnaphthalene + NAD+ <=> 1-Naphthaldehyde + NADH + H+ (R06917, EC 1.1.1.1). Catalysed by S-(hydroxymethyl)glutathione dehydrogenase / alcohol dehydrogenase: Npun_R1946; acetaldehyde dehydrogenase / alcohol dehydrogenase: Npun_F2137.
(2-Naphthyl)methanol => 2-Naphthaldehyde. (2-Naphthyl)methanol + NAD+ <=> 2-Naphthaldehyde + NADH + H+ (R06927, EC 1.1.1.1). Catalysed by S-(hydroxymethyl)glutathione dehydrogenase / alcohol dehydrogenase: Npun_R1946; acetaldehyde dehydrogenase / alcohol dehydrogenase: Npun_F2137.

The pathway described above: Naphthalene degradation - Nostoc punctiforme
KEGG pathway npu00626
Class: Metabolism > Xenobiotics biodegradation and metabolism
